L-tyrosine biosynthesis III in Desmarestia herbacea
Subsystem of 16bestgem Desmarestia herbacea MALE, a genome-scale metabolic model of Desmarestia herbacea. It holds 3 reactions and 3 genes.

reaction | equation | compartment | EC | gene rule | PMID
Chorismate pyruvatemutase | chorismate ⇌ prephenate | cytosol | - | D_herbacea_M_contig26_6974_1 | -
L-Aspartate:2-oxoglutarate aminotransferase | L-arogenate + oxaloacetate ⇌ prephenate + L-aspartate | cytosol | - | (D_herbacea_M_contig27_7323_1) or (D_herbacea_M_contig15_2864_1) | -
L-arogenate:2-oxoglutarate aminotransferase | L-arogenate + 2-oxoglutarate ⇌ prephenate + L-glutamate | cytosol | - | (D_herbacea_M_contig27_7323_1) or (D_herbacea_M_contig15_2864_1) | -

Genes: D_herbacea_M_contig26_6974_1, D_herbacea_M_contig27_7323_1, D_herbacea_M_contig15_2864_1